Organism: Candidatus Tenderia electrophaga, genome GCA_001447805.1 (Gammaproteobacteria); 6 of 8 orthologous groups of one pathway present.

- MET3, Sulfate adenylyltransferase small subunit (COG2046; EC 2.7.7.4): Tel_16030 (ALP54536.1, 405 aa)
- CysC, Adenylylsulfate kinase (COG0529; EC 2.7.1.25): Tel_09550 (ALP53377.1, 202 aa)
- CysH, Phosphoadenylyl sulfate (PAPS) reductase (COG0175; EC 1.8.4.8): Tel_05865 (ALP52714.1, 231 aa), Tel_16935 (ALP54941.1, 278 aa)
- CysI, Sulfite reductase beta subunit (hemoprotein) (COG0155; EC 1.8.1.2): Tel_05390 (ALP52625.1, 551 aa)
- CysE, Serine acetyltransferase (COG1045; EC 2.3.1.30): Tel_11080 (ALP53630.1, 266 aa)
- CysK, Cysteine synthase (COG0031; EC 2.5.1.47): Tel_02025 (ALP52012.1, 318 aa), Tel_08680 (ALP53224.1, 296 aa)
Not found in this genome: CysN (COG2895), CysJ (COG0369)

Pathway or system: Cysteine biosynthesis.
